Regulon: Traes_7DL_DDCC09B24 targets (part 2 of 3)
Species: Triticum aestivum
Database: PlantRegMap

Genes with the motif in their promoter, continued:
Traes_2AL_04F330EDC, Traes_2AL_078F7275E, Traes_2AL_079988C38, Traes_2AL_0AD11F7E5, Traes_2AL_1BAAB97A3, Traes_2AL_1BC431569, Traes_2AL_236251E71, Traes_2AL_2A84A8511, Traes_2AL_2C0155C8F, Traes_2AL_2F860EA8F, Traes_2AL_2F91AF932, Traes_2AL_2FF604DA9, Traes_2AL_331FF373D, Traes_2AL_34786C78C, Traes_2AL_34C9F0C76, Traes_2AL_3BAFCC8C5, Traes_2AL_3D2A36A2B, Traes_2AL_3FABC1832, Traes_2AL_408A7C38B, Traes_2AL_46F66BDCE, Traes_2AL_4A8473282, Traes_2AL_4C5C19AD8, Traes_2AL_5004C7656, Traes_2AL_53247DDFF, Traes_2AL_5433C1C0C,
Traes_2AL_57C3C7FAC, Traes_2AL_61DB73424, Traes_2AL_62DDF7797, Traes_2AL_660616C44, Traes_2AL_67772ED46, Traes_2AL_6A503B97E, Traes_2AL_6DA3F1C3C, Traes_2AL_72BD39EA6, Traes_2AL_73E4240F0, Traes_2AL_7634E4CA3, Traes_2AL_7719A0369, Traes_2AL_7E647D11D, Traes_2AL_83158430E, Traes_2AL_841CB993F, Traes_2AL_90F6D6D06, Traes_2AL_925F5B0B0, Traes_2AL_9492CF79B, Traes_2AL_962A9D448, Traes_2AL_979E96822, Traes_2AL_9D7ED43B9, Traes_2AL_A16EC1B9E, Traes_2AL_A4C327C58, Traes_2AL_A634C94CA, Traes_2AL_A8932D45C, Traes_2AL_AF02A6B9B,
Traes_2AL_B1862228D, Traes_2AL_B21EABE42, Traes_2AL_B3C751A1B, Traes_2AL_B3ED6BAE5, Traes_2AL_B8FF3EDD9, Traes_2AL_BBABC5C54, Traes_2AL_BE05B34FF, Traes_2AL_BE24E8D74, Traes_2AL_C0670BBDD, Traes_2AL_C0D44C105, Traes_2AL_C59AC8444, Traes_2AL_C7D4B5100, Traes_2AL_C9805C935, Traes_2AL_CCB90DCFE, Traes_2AL_CEBFD1294, Traes_2AL_D19E25366, Traes_2AL_D1A266D6F, Traes_2AL_D33454518, Traes_2AL_D3DA3A187, Traes_2AL_D43E28F00, Traes_2AL_D545EFAF0, Traes_2AL_DA43D5542, Traes_2AL_DF262E611, Traes_2AL_E4B30F40B, Traes_2AL_F23B75BCB,
Traes_2AL_F5534777D, Traes_2AL_F5AB42B4E, Traes_2AL_FE1C7ECBA1, Traes_2AL_FF9455BDB, Traes_2AS_0330760C2, Traes_2AS_09B1D51A9, Traes_2AS_0CCE2137A, Traes_2AS_0E225338F, Traes_2AS_10B992D89, Traes_2AS_10D194CC7, Traes_2AS_11627F727, Traes_2AS_12B9898A1, Traes_2AS_12C456936, Traes_2AS_15593A369, Traes_2AS_1AB8E365C, Traes_2AS_2028486B1, Traes_2AS_21DD59F60, Traes_2AS_2700EDA53, Traes_2AS_29CF270C8, Traes_2AS_2F998802A, Traes_2AS_332E7608C, Traes_2AS_45DF41500, Traes_2AS_4ACFB257F, Traes_2AS_5B0E06E75, Traes_2AS_5D4814B59,
Traes_2AS_5DD9F224E, Traes_2AS_634D41812, Traes_2AS_6B7ED6D7F, Traes_2AS_7A127A218, Traes_2AS_7C34895C01, Traes_2AS_7CA3C0E73, Traes_2AS_877D37E71, Traes_2AS_8F6BE423E, Traes_2AS_9175C4AA2, Traes_2AS_ABEE97E5C, Traes_2AS_B5CB0D677, Traes_2AS_BAFF25B18, Traes_2AS_C407071E4, Traes_2AS_C613463EC, Traes_2AS_CA4D79100, Traes_2AS_D05BB9127, Traes_2AS_D719EF149, Traes_2AS_D7F13D5C9, Traes_2AS_DFFCEB02E, Traes_2AS_E163E8981, Traes_2AS_E163E89811, Traes_2AS_E1C5E1CF3, Traes_2AS_E2A0A6F1B, Traes_2AS_E6FF6A652, Traes_2AS_EAB39C7C9,
Traes_2AS_EBFCA3AD6, Traes_2AS_EFE57A1E3, Traes_2AS_F55243E0C, Traes_2AS_F5534777D, Traes_2AS_F5534777D1, Traes_2AS_F5D9E6F7B, Traes_2AS_FA1D507C5, Traes_2AS_FA5CACFDD, Traes_2AS_FE9AC4EDD, Traes_2AS_FF11F6B7A, Traes_2BL_00A5A1BF2, Traes_2BL_023DC7075, Traes_2BL_07C9811CB, Traes_2BL_0AF92756E, Traes_2BL_0C41F5FAB, Traes_2BL_0FEB31E96, Traes_2BL_1030D5EB2, Traes_2BL_1528EA10B, Traes_2BL_18FA7945F, Traes_2BL_1B7BF234B, Traes_2BL_23D3A9779, Traes_2BL_26EEE5400, Traes_2BL_274902773, Traes_2BL_281306FE9, Traes_2BL_2C28188FF,
Traes_2BL_2FFAEB4A3, Traes_2BL_304F012E3, Traes_2BL_327175A14, Traes_2BL_363CA4ED8, Traes_2BL_3A05F071C, Traes_2BL_3C513E536, Traes_2BL_4B3D20D70, Traes_2BL_4B61A6D62, Traes_2BL_4C44CEB25, Traes_2BL_4EF274D5E, Traes_2BL_53D505B88, Traes_2BL_53D505B881, Traes_2BL_5425EF0F4, Traes_2BL_552B2D5A0, Traes_2BL_5534E63AB, Traes_2BL_5BBCBA531, Traes_2BL_5DC746FBB, Traes_2BL_5E6F384BC, Traes_2BL_616F08780, Traes_2BL_633BE9A98, Traes_2BL_6382E3EFF, Traes_2BL_665441563, Traes_2BL_6D7E8D09A, Traes_2BL_71F3D7E0E, Traes_2BL_72DD69CAB,
Traes_2BL_77DF3B562, Traes_2BL_7816EA24E, Traes_2BL_7C72BEACE, Traes_2BL_7F9F8D481, Traes_2BL_806C21BAB, Traes_2BL_82AA2A424, Traes_2BL_837C07951, Traes_2BL_86887455D, Traes_2BL_9078AFC5B1, Traes_2BL_95044D775, Traes_2BL_95A607378, Traes_2BL_970E7FFED, Traes_2BL_9C5EE9AE7, Traes_2BL_9D2EFC2EB, Traes_2BL_A40E77BA6, Traes_2BL_A424DBD73, Traes_2BL_A47B175AE, Traes_2BL_A69F6C5DF, Traes_2BL_A7C683674, Traes_2BL_AD6541C1C, Traes_2BL_AD6541C1C1, Traes_2BL_AE7EE9B5D, Traes_2BL_B11B0D977, Traes_2BL_B194FF93B, Traes_2BL_B281AA303,
Traes_2BL_BB6D33410, Traes_2BL_BFCB956DC, Traes_2BL_C1DE13045, Traes_2BL_C38DC137A, Traes_2BL_C55F59F6A, Traes_2BL_C6981594D, Traes_2BL_CB9F47BA0, Traes_2BL_CBA62D32F, Traes_2BL_CBE46C486, Traes_2BL_CCD296233, Traes_2BL_CD00A0D24, Traes_2BL_CE5B350E2, Traes_2BL_CEDF4CB84, Traes_2BL_CEDF4CB841, Traes_2BL_D711797E0, Traes_2BL_DA42D6BA6, Traes_2BL_E36E21AF2, Traes_2BL_E6DDB4488, Traes_2BL_E797C2F07, Traes_2BL_E850CB451, Traes_2BL_E9D5E831F, Traes_2BL_EAB5C75F9, Traes_2BL_EADC17211, Traes_2BL_EF8A95C4C, Traes_2BL_F17D2AE55,
Traes_2BL_F26D3BB29, Traes_2BL_F9EE07203, Traes_2BS_009718F07, Traes_2BS_01B85B617, Traes_2BS_04753421E, Traes_2BS_0AE7A9CC21, Traes_2BS_0DE7A84451, Traes_2BS_123C8B510, Traes_2BS_1799F829C, Traes_2BS_17CB8852C, Traes_2BS_1A74A0252, Traes_2BS_1AC0B9321, Traes_2BS_20361C71D, Traes_2BS_243C10F1A, Traes_2BS_29B89DAB1, Traes_2BS_29C388771, Traes_2BS_3379852DB, Traes_2BS_3379852DB1, Traes_2BS_3CA0FC03E, Traes_2BS_3E10736A3, Traes_2BS_4288624B8, Traes_2BS_455F4AD4E, Traes_2BS_46DBCA71E, Traes_2BS_47F73A59C, Traes_2BS_504706F44,
Traes_2BS_53A96EF41, Traes_2BS_582FF4314, Traes_2BS_59B9718501, Traes_2BS_5A2E83BF6, Traes_2BS_5C583CCE3, Traes_2BS_602DCAD43, Traes_2BS_6C1E65A63, Traes_2BS_71A3DD006, Traes_2BS_72D57C569, Traes_2BS_72EE23FEE, Traes_2BS_75263943D, Traes_2BS_7A9FD08C2, Traes_2BS_7C849A3EB, Traes_2BS_7CEBE03A7, Traes_2BS_80806CA5F, Traes_2BS_839727617, Traes_2BS_86D5019F6, Traes_2BS_879C9F664, Traes_2BS_879C9F6641, Traes_2BS_8BED816B1, Traes_2BS_8BFBAE495, Traes_2BS_8DACFC88D, Traes_2BS_90848E1C9, Traes_2BS_90848E1C91, Traes_2BS_93359C350,
Traes_2BS_9BC0AED8F, Traes_2BS_9E10D26DB, Traes_2BS_A1B9CDF8B, Traes_2BS_A2A09047F, Traes_2BS_A2AEB0E66, Traes_2BS_A715165B0, Traes_2BS_B1EDFD0BA, Traes_2BS_B88CDE912, Traes_2BS_BDB1BA66F, Traes_2BS_C200ABA8B, Traes_2BS_C8FB3060D, Traes_2BS_CBB6C2F00, Traes_2BS_CC59381B1, Traes_2BS_CCA9B58A3, Traes_2BS_CD2BF6897, Traes_2BS_D00FD1740, Traes_2BS_DDF26C784, Traes_2BS_DFC825EBF, Traes_2BS_E5A5144E0, Traes_2BS_EA496C165, Traes_2BS_EB770B1F7, Traes_2BS_F1BD842AB, Traes_2BS_F82F6EB28, Traes_2DL_06B9A730B, Traes_2DL_07AA4B79F,
Traes_2DL_0A0C46F2D, Traes_2DL_0A586B8EB, Traes_2DL_0D56DEDF8, Traes_2DL_0D933D88B, Traes_2DL_0F6CA6B24, Traes_2DL_1676068FB, Traes_2DL_1ABBF70E5, Traes_2DL_1AE2A05E8, Traes_2DL_1DD4B1069, Traes_2DL_219825195, Traes_2DL_227971FCE, Traes_2DL_25A6307C3, Traes_2DL_2A1D45D02, Traes_2DL_2CB7076C3, Traes_2DL_3E4556DE9, Traes_2DL_4233851FC, Traes_2DL_444AC51E1, Traes_2DL_44D44B42B, Traes_2DL_4B485A24E, Traes_2DL_51FF05F66, Traes_2DL_529E6D77D, Traes_2DL_5870C8C90, Traes_2DL_5DC29CA02, Traes_2DL_608736C38, Traes_2DL_61B54B8C5,
Traes_2DL_68050749F, Traes_2DL_69935C765, Traes_2DL_6A8405C85, Traes_2DL_6CD064E13, Traes_2DL_6D27A5C11, Traes_2DL_6F42D2F30, Traes_2DL_798BF4B20, Traes_2DL_7A2B79BC6, Traes_2DL_7E9061D5D, Traes_2DL_80DD45E69, Traes_2DL_82737388E, Traes_2DL_8716F2EAB, Traes_2DL_8787DCFD7, Traes_2DL_88C6B9C11, Traes_2DL_89552AB7D, Traes_2DL_8B4D0711E, Traes_2DL_8C5C3FEED, Traes_2DL_8CEB98016, Traes_2DL_8E6F2EB56, Traes_2DL_8E6F2EB561, Traes_2DL_8F186E758, Traes_2DL_9670ADDF8, Traes_2DL_9ECB8E709, Traes_2DL_A22FE1F34, Traes_2DL_A25E4387B,
Traes_2DL_A43EE8523, Traes_2DL_A4E7299EA, Traes_2DL_A63A5FB55, Traes_2DL_A86E54838, Traes_2DL_A876E723B, Traes_2DL_AA24C6A8A, Traes_2DL_AB596F992, Traes_2DL_B4FE833BD, Traes_2DL_BB050F30C, Traes_2DL_BC6B0DE2B, Traes_2DL_C0475B442, Traes_2DL_C1DE1FE24, Traes_2DL_C417E5A19, Traes_2DL_C488534A8, Traes_2DL_CCAE7B431, Traes_2DL_CDE00B235, Traes_2DL_DF8651BC4, Traes_2DL_E06FF1716, Traes_2DL_EB7115604, Traes_2DL_EEEBD04E9, Traes_2DL_EF1B14C40, Traes_2DL_F0DAB64D5, Traes_2DL_F23E85139, Traes_2DL_FAECD002D, Traes_2DS_01D75F7C6,
Traes_2DS_020D67AB6, Traes_2DS_040EE7FB21, Traes_2DS_05E371451, Traes_2DS_06F5DA9AD, Traes_2DS_071650798, Traes_2DS_16C5A535D, Traes_2DS_1A1D6E73D, Traes_2DS_260F0CAEF, Traes_2DS_2D3543D19, Traes_2DS_3030E7CBE, Traes_2DS_310CE3417, Traes_2DS_344FD1DE8, Traes_2DS_3A92B17F0, Traes_2DS_3BDD53E0F, Traes_2DS_3D954C125, Traes_2DS_3DA7B5FC9, Traes_2DS_493240182, Traes_2DS_49766D3F1, Traes_2DS_4AABBA9E6, Traes_2DS_51CCC69F4, Traes_2DS_57B8EFA62, Traes_2DS_6BFAA38F7, Traes_2DS_6D526BD56, Traes_2DS_7392B6ED9, Traes_2DS_796480AB4,
Traes_2DS_7BED65ACC, Traes_2DS_8213F86B4, Traes_2DS_82A20BC4A, Traes_2DS_866B946B5, Traes_2DS_89505C191, Traes_2DS_8A873A037, Traes_2DS_936E3050F, Traes_2DS_A3D068B05, Traes_2DS_A4D1406E1, Traes_2DS_B03B29709, Traes_2DS_B6872CB84, Traes_2DS_B77283745, Traes_2DS_C6524ED99, Traes_2DS_DCACA7CAE1, Traes_2DS_E1512E27C1, Traes_2DS_E406E1A22, Traes_2DS_E7D6BC565, Traes_2DS_EA6FD3E36, Traes_2DS_ECE157B94, Traes_2DS_F1DBD0DE0, Traes_2DS_F24B59683, Traes_2DS_F48F4CA0F, Traes_2DS_F5534777D, Traes_2DS_F8222E044, Traes_2DS_FAF1511D2,
Traes_2DS_FD1FB5462, Traes_3AL_03EB2E1F0, Traes_3AL_04753421E, Traes_3AL_0513586BE, Traes_3AL_0BDB63436, Traes_3AL_0DEAA6AC4, Traes_3AL_10BDD27F9, Traes_3AL_14FC597EB, Traes_3AL_18B03D894, Traes_3AL_19A059FF8, Traes_3AL_1BD3624BD, Traes_3AL_1C6D0FEEA, Traes_3AL_2731CDB65, Traes_3AL_297FC1F29, Traes_3AL_2D160C2E5, Traes_3AL_30B687320, Traes_3AL_3176F1920, Traes_3AL_31FF078A6, Traes_3AL_33F4169A7, Traes_3AL_3DBFE1212, Traes_3AL_45DF41500, Traes_3AL_46CCF61AA, Traes_3AL_4AA93738F, Traes_3AL_55EAB485F, Traes_3AL_5631EB300,
Traes_3AL_58B6AEA00, Traes_3AL_61D8E92DB, Traes_3AL_6BB20CF42, Traes_3AL_7C031019E, Traes_3AL_7C1BF86B1, Traes_3AL_7CC0C8632, Traes_3AL_84C83C3CC, Traes_3AL_86597A6D1, Traes_3AL_89066EF1F, Traes_3AL_8C54529A8, Traes_3AL_926F30606, Traes_3AL_9393861EC, Traes_3AL_94B08C0F8, Traes_3AL_97F6DE04F, Traes_3AL_A2BE176A9, Traes_3AL_A5EE04388, Traes_3AL_A635618C2, Traes_3AL_A966AD43D, Traes_3AL_AB86FAB3F, Traes_3AL_AC7812894, Traes_3AL_ADC323A41, Traes_3AL_B66DCFCE0, Traes_3AL_B7E7537B3, Traes_3AL_BD714FEC6, Traes_3AL_C25CC8AB1,
Traes_3AL_C88A6ACC8, Traes_3AL_D207C9374, Traes_3AL_D66BE9BD2, Traes_3AL_DABB2BA2D, Traes_3AL_DAF159726, Traes_3AL_EA7406452, Traes_3AL_EB6EB538B, Traes_3AL_EC7F5E694, Traes_3AL_ED5913DFB, Traes_3AL_F313AABA6, Traes_3AL_FFB927CB8, Traes_3AS_007024113, Traes_3AS_0BD59AEAC, Traes_3AS_126A04315, Traes_3AS_25B3B7D92, Traes_3AS_25B3B7D921, Traes_3AS_2726024FE, Traes_3AS_2984B96FF, Traes_3AS_30CF6661C, Traes_3AS_3457882111, Traes_3AS_351FF9F61, Traes_3AS_45338DD83, Traes_3AS_48B8532F4, Traes_3AS_49C9FC7DA, Traes_3AS_4F5A9DEAB,
Traes_3AS_4FC310C78, Traes_3AS_5971130B5, Traes_3AS_5A6DECD2B, Traes_3AS_5D68A2214, Traes_3AS_630A1A38A, Traes_3AS_66DDDE7DF, Traes_3AS_77CBFA352, Traes_3AS_8A02C5D7D, Traes_3AS_90405374C, Traes_3AS_9151583B9, Traes_3AS_A466B9ECC, Traes_3AS_AA15BE055, Traes_3AS_AE3D5013D, Traes_3AS_B16776F66, Traes_3AS_B31608007, Traes_3AS_B66BC0E49, Traes_3AS_BB8C58BB0, Traes_3AS_C082CDCFE, Traes_3AS_C500AB360, Traes_3AS_C545FD455, Traes_3AS_C6A90DC36, Traes_3AS_CC6CD4CCD, Traes_3AS_E6C20ED9C, Traes_3AS_F0EAD2C11, Traes_3AS_F5534777D,
Traes_3AS_F82D27C20, Traes_3B_089C0C2EB, Traes_3B_0CB962B6E, Traes_3B_1191E0824, Traes_3B_19E47A9BE, Traes_3B_1DF60D14E, Traes_3B_2857E5C6E, Traes_3B_2857E5C6E1, Traes_3B_31B195152, Traes_3B_70422977D, Traes_3B_A469EBB0C, Traes_3B_AACA397F7, Traes_3B_D2061B6BE, Traes_3B_DC983057B, Traes_3B_DE6B289E7, Traes_3B_E1131EA03, Traes_3B_FBF298A76, Traes_3B_FC275A64D, Traes_3DL_04753421E, Traes_3DL_099B37764, Traes_3DL_0A453FC4D, Traes_3DL_15683BE36, Traes_3DL_1878AC587, Traes_3DL_2391180B3, Traes_3DL_25EDBD913,
Traes_3DL_266169C52, Traes_3DL_30E780A1A, Traes_3DL_39582CAD6, Traes_3DL_3DDC62C21, Traes_3DL_421F6D2AB, Traes_3DL_428E425A7, Traes_3DL_47BC792FE, Traes_3DL_49C5CCEE8, Traes_3DL_4C6CB54E0, Traes_3DL_4E6EA6F5B, Traes_3DL_584B8704F, Traes_3DL_5E2342C78, Traes_3DL_6324D70F2, Traes_3DL_680F1019F, Traes_3DL_6B1A85035, Traes_3DL_6F372866A, Traes_3DL_708BEC089, Traes_3DL_7689DC6B9, Traes_3DL_82DFC6992, Traes_3DL_86C634EF2, Traes_3DL_994063F43, Traes_3DL_9D99D436E, Traes_3DL_A631E1F0C, Traes_3DL_A9A607A62, Traes_3DL_AFF57309E,
Traes_3DL_B1A834FE0, Traes_3DL_B1D9C4924, Traes_3DL_C3C92DF10, Traes_3DL_C77596863, Traes_3DL_CB7760E7B, Traes_3DL_CBD2F8833, Traes_3DL_D0CA6DF6E, Traes_3DL_D6B679064, Traes_3DL_DA04B5E16, Traes_3DL_DD43C9226, Traes_3DL_DF48B3591, Traes_3DL_E115C9DD3, Traes_3DL_E355EEE1C, Traes_3DL_F117C2D8C, Traes_3DL_F5534777D, Traes_3DL_FAF266424, Traes_3DL_FC3421573, Traes_3DL_FED37C4C4, Traes_3DS_00A49D2B7, Traes_3DS_024168739, Traes_3DS_074E65730, Traes_3DS_0F9198100, Traes_3DS_32031084E, Traes_3DS_34A6FE309, Traes_3DS_37AFAA072,
Traes_3DS_3DFB29905, Traes_3DS_417DC6F08, Traes_3DS_45F59D037, Traes_3DS_4742163EB, Traes_3DS_48BC66A0E, Traes_3DS_4A400A0A2, Traes_3DS_50E3FFB5B, Traes_3DS_5A3EE1394, Traes_3DS_5F195E7FC, Traes_3DS_635A4DE04, Traes_3DS_65E79A98C, Traes_3DS_685FFEC68, Traes_3DS_6A96C249A, Traes_3DS_70A69816D, Traes_3DS_72053BA19, Traes_3DS_747E90A65, Traes_3DS_78DA60ED4, Traes_3DS_90761E761, Traes_3DS_92091AAD4, Traes_3DS_92C9B2651, Traes_3DS_94B0E5238, Traes_3DS_9B89BAD5A, Traes_3DS_9C173AB38, Traes_3DS_A37419890, Traes_3DS_A6BAFB6D2,
Traes_3DS_B1B60B81C, Traes_3DS_B5A45F0BD, Traes_3DS_C73C3A20C, Traes_3DS_C74F56379, Traes_3DS_CB161F27C, Traes_3DS_D1E0EF163, Traes_3DS_D9800D82F, Traes_3DS_E756029E7, Traes_3DS_EBBE6E76C, Traes_3DS_F49D75352, Traes_3DS_FC8A39C40, Traes_3DS_FFFC7D55C, Traes_4AL_0129C8810, Traes_4AL_0508F4210, Traes_4AL_057F5D2E9, Traes_4AL_085C24C2E, Traes_4AL_09739B069, Traes_4AL_0C11BCA5D, Traes_4AL_0DC4EC158, Traes_4AL_1983DA267, Traes_4AL_1C649DD2E, Traes_4AL_211214EDB, Traes_4AL_26567AFFC, Traes_4AL_272CFF824, Traes_4AL_28E188BF9,
Traes_4AL_2BF246CE0, Traes_4AL_2C949D942, Traes_4AL_2CCC7F140, Traes_4AL_3BE99B83A, Traes_4AL_3EAB9CEC7, Traes_4AL_3EAB9CEC71, Traes_4AL_43FA7912B, Traes_4AL_45DF41500, Traes_4AL_48A716ECE, Traes_4AL_4994005CD, Traes_4AL_4D4A23EC3, Traes_4AL_4DD2D3F7B, Traes_4AL_4EBA3F323, Traes_4AL_502C027ED, Traes_4AL_50CA3727C, Traes_4AL_538993FFD, Traes_4AL_539A61FCB, Traes_4AL_57F62E2EE, Traes_4AL_58F89633A, Traes_4AL_590B5CC39, Traes_4AL_59C2F5FC5, Traes_4AL_607DC5FB9, Traes_4AL_61577E8B6, Traes_4AL_632F66C05, Traes_4AL_63621099F,
Traes_4AL_63D1BF921, Traes_4AL_64E8AC6A1, Traes_4AL_6564AE92F, Traes_4AL_715A84B4F, Traes_4AL_7389CC4D6, Traes_4AL_74A0F59A6, Traes_4AL_74EE13BCF, Traes_4AL_806964CE1, Traes_4AL_8261340A1, Traes_4AL_8A16D0A1E, Traes_4AL_8BCE46958, Traes_4AL_8F1FAECB0, Traes_4AL_95F31D023, Traes_4AL_96E6567CA, Traes_4AL_982370ADA, Traes_4AL_99A60A9FC, Traes_4AL_9CCB092A0, Traes_4AL_A7E5F01FE, Traes_4AL_AA8953939, Traes_4AL_AAF133B4E, Traes_4AL_B1C5BD269, Traes_4AL_B97ABBF12, Traes_4AL_BE32E5093, Traes_4AL_C0D282E5E, Traes_4AL_C1663E48F,
Traes_4AL_C3BFBE714, Traes_4AL_C6DDF9820, Traes_4AL_CAA85DA5F, Traes_4AL_D0A575832, Traes_4AL_D2A645B741, Traes_4AL_D867856B8, Traes_4AL_DED61AE35, Traes_4AL_E1E33D866, Traes_4AL_E2BACF604, Traes_4AL_E4358776D, Traes_4AL_E7397A416, Traes_4AL_E9E72DEE2, Traes_4AL_EF34E6286, Traes_4AL_F1D8BC8D11, Traes_4AL_F26BE3ED7, Traes_4AL_F26BE3ED71, Traes_4AL_F5534777D, Traes_4AL_F6A292ACF, Traes_4AL_F75EDC0121, Traes_4AL_F900D312C, Traes_4AL_FC7AEBB05, Traes_4AL_FCF613DB7, Traes_4AL_FDC79B0B5, Traes_4AS_0DC4EC158, Traes_4AS_108523DC2,
Traes_4AS_1EEC3AC50, Traes_4AS_2CC9D8719, Traes_4AS_56BE1072A, Traes_4AS_5B20D8401, Traes_4AS_6B1AEFACE, Traes_4AS_78CFEFB64, Traes_4AS_79E40543F, Traes_4AS_7C9340F03, Traes_4AS_8610A0310, Traes_4AS_8F8B908D3, Traes_4AS_9A9C84490, Traes_4AS_A538B5587, Traes_4AS_B0146D3AE, Traes_4AS_B25B75944, Traes_4AS_D21392CCB, Traes_4AS_D45DE38D0, Traes_4AS_D5B28BAD0, Traes_4AS_D601C6E01, Traes_4AS_DABAE8865, Traes_4AS_E37A0792D, Traes_4AS_E4C988485, Traes_4AS_E4D61C2E6, Traes_4AS_E54C88DDB, Traes_4AS_EC1C28BCA, Traes_4AS_EC1C28BCA1,
Traes_4AS_ED8D7EE94, Traes_4AS_F0EE84BE6, Traes_4AS_F7C734D2D, Traes_4AS_FA01CAD15, Traes_4AS_FD9FAE3D8, Traes_4AS_FE27AD00B, Traes_4BL_04753421E, Traes_4BL_0D296D74A, Traes_4BL_0E455CCE8, Traes_4BL_29F6FE8E4, Traes_4BL_30DAAFF6A, Traes_4BL_32094DFAB, Traes_4BL_3A376EDFD, Traes_4BL_3AF8BEB29, Traes_4BL_3F28119E9, Traes_4BL_4001B2F29, Traes_4BL_413C72B37, Traes_4BL_4147F47BA, Traes_4BL_430501C10, Traes_4BL_45CA283A7, Traes_4BL_45DF41500, Traes_4BL_4D7687B98, Traes_4BL_4E4466B13, Traes_4BL_513ACE4F3, Traes_4BL_5F08C2BBF,
Traes_4BL_6B601836D, Traes_4BL_6C9784114, Traes_4BL_6FDCC8F1E, Traes_4BL_701AFFB1C, Traes_4BL_7DFA8D59D, Traes_4BL_7E9E3A389, Traes_4BL_84AF7ABD3, Traes_4BL_8BAAD8EF8, Traes_4BL_8D44C3C97, Traes_4BL_8D52C046B, Traes_4BL_921204D66, Traes_4BL_9528E1D45, Traes_4BL_99935F090, Traes_4BL_9E643D51B, Traes_4BL_AA84A8CE0, Traes_4BL_AAB16ED8A, Traes_4BL_B075EFE84, Traes_4BL_B5F347660, Traes_4BL_B84ED7C6C, Traes_4BL_BB500A981, Traes_4BL_BC8BE37B2, Traes_4BL_CA6FEFCE3, Traes_4BL_CB29C15C5, Traes_4BL_D0805C852, Traes_4BL_D19390F6D,
Traes_4BL_D79F55700, Traes_4BL_D81E60FE4, Traes_4BL_DC4681BD8, Traes_4BL_E0CD12EEF, Traes_4BL_E3F18AE5F, Traes_4BL_E5F9242FF, Traes_4BL_EFFA96D15, Traes_4BL_F3149302D, Traes_4BL_F5534777D, Traes_4BL_F68753702, Traes_4BL_F727FA1EC1, Traes_4BL_F7A02A7FD, Traes_4BL_FD062DC88, Traes_4BS_0EDE32E5C, Traes_4BS_0EDE32E5C1, Traes_4BS_2E59103D0, Traes_4BS_317F1D8A8, Traes_4BS_32094DFAB, Traes_4BS_432F58157, Traes_4BS_47A71DF76, Traes_4BS_48480B80C1, Traes_4BS_49F12ED80, Traes_4BS_4F5887DDB, Traes_4BS_4F5887DDB1, Traes_4BS_5029E8DEF,
Traes_4BS_5222C50FC, Traes_4BS_5EC01BC81, Traes_4BS_87A9FE560, Traes_4BS_8D508569E, Traes_4BS_9DB7DC375, Traes_4BS_A144962EA, Traes_4BS_AAB62F089, Traes_4BS_AB8E1AD32, Traes_4BS_B5419CFA8, Traes_4BS_C203755F7, Traes_4BS_C7DFDD9E2, Traes_4BS_C939DECE4, Traes_4BS_CB1B1796A, Traes_4BS_CFCDD88C0, Traes_4BS_D051B4D0F, Traes_4BS_D0ECFDAB8, Traes_4BS_D325D8F34, Traes_4BS_D85821131, Traes_4BS_D94FACCE2, Traes_4BS_D9C942644, Traes_4BS_E01AAE6DE, Traes_4BS_F5534777D, Traes_4BS_F8FD35831, Traes_4BS_FC1DB7643, Traes_4BS_FE55994BB,
Traes_4BS_FF789DFE2, Traes_4BS_FFF12BA9E, Traes_4DL_0A20FE93D, Traes_4DL_13E9873D0, Traes_4DL_17E425D64, Traes_4DL_1B0F4214D, Traes_4DL_1CD52C64C, Traes_4DL_1D57786DE, Traes_4DL_1D631D399, Traes_4DL_22E8337FC, Traes_4DL_2ADEF53D4, Traes_4DL_2FB4B910F, Traes_4DL_319350499, Traes_4DL_361284F79, Traes_4DL_3E4AD3406, Traes_4DL_46C17FA89, Traes_4DL_49C49BF3F, Traes_4DL_4A123F9B5, Traes_4DL_4BF220AD1, Traes_4DL_4CEB3B04C, Traes_4DL_5803629C6, Traes_4DL_6C0EE32B4, Traes_4DL_6CE261547, Traes_4DL_6DA0F0E1A, Traes_4DL_6EACF82AE,
Traes_4DL_6F717C706, Traes_4DL_711072313, Traes_4DL_74159402F, Traes_4DL_78052B65C, Traes_4DL_7C90A8325, Traes_4DL_8EA116D9E, Traes_4DL_8F0255401, Traes_4DL_9A58F4644, Traes_4DL_9CF693BA0, Traes_4DL_A7CC47989, Traes_4DL_A7ECE81A1, Traes_4DL_A943EB2A5, Traes_4DL_B479BC4F8, Traes_4DL_B4FCBCF78, Traes_4DL_BA6AD151A, Traes_4DL_C0CB99E85, Traes_4DL_C868332AD, Traes_4DL_CC2F5925C, Traes_4DL_CE03C3CD2, Traes_4DL_D0B75C9AE, Traes_4DL_D3D9833F3, Traes_4DL_D59A14F51, Traes_4DL_D6A136EF7, Traes_4DL_DC62BBBEB, Traes_4DL_DD9D3118B,
Traes_4DL_DDCCE61BB, Traes_4DL_E3C36ADCB, Traes_4DL_E5466CF4D, Traes_4DL_E6B97D6D1, Traes_4DL_E979E4219, Traes_4DL_EE41726EA, Traes_4DL_F2ED684BD, Traes_4DL_F6EE422FA, Traes_4DL_F822F371E, Traes_4DL_F8CEC5A40, Traes_4DL_FB37BA2A91, Traes_4DL_FB769BC23, Traes_4DL_FB86211A2, Traes_4DS_04753421E, Traes_4DS_062D04049, Traes_4DS_1AEC18863, Traes_4DS_1E7D4F2CB, Traes_4DS_2A13108A6, Traes_4DS_3BBA59877, Traes_4DS_3E4748773, Traes_4DS_3E68DA401, Traes_4DS_3E68DA4011, Traes_4DS_3E68DA4012, Traes_4DS_3E68DA4013, Traes_4DS_551E73CE3,
Traes_4DS_56FBA9FD6, Traes_4DS_5F4DF3B75, Traes_4DS_62AC02738, Traes_4DS_7030F64EA, Traes_4DS_72DCFE1CC, Traes_4DS_7394D3FBE, Traes_4DS_7D5BC5926, Traes_4DS_7DF55BA13, Traes_4DS_8D68714BE, Traes_4DS_90293F30B, Traes_4DS_9041DECDC, Traes_4DS_909F2D57C, Traes_4DS_92795CFC91, Traes_4DS_9C2FD9F381, Traes_4DS_A0186B942, Traes_4DS_A08EEEE17, Traes_4DS_A092344DC, Traes_4DS_A0B032FFF, Traes_4DS_ACF7656A2, Traes_4DS_AD9285C66, Traes_4DS_B1A4FC5AD, Traes_4DS_B3EEBFB04, Traes_4DS_B64CF5468, Traes_4DS_BB8CB1250, Traes_4DS_BDB03ED9C,
Traes_4DS_C917B7464, Traes_4DS_CF9191D65, Traes_4DS_D809C22F0, Traes_4DS_DA9D690DF, Traes_4DS_E26C06477, Traes_4DS_E2AFEFB98, Traes_4DS_ECE3F21FA, Traes_4DS_F2B0880C2, Traes_4DS_F5534777D, Traes_5AL_13F2BD5AF, Traes_5AL_1F53B0867, Traes_5AL_21802B6FD, Traes_5AL_263A7209C, Traes_5AL_2765E104A, Traes_5AL_27E1761D0, Traes_5AL_29A23B5D9, Traes_5AL_30AECA9C9, Traes_5AL_317F1D8A8, Traes_5AL_331CE753D, Traes_5AL_39DAD4917, Traes_5AL_3AF3E7C87, Traes_5AL_45BEDB1DF, Traes_5AL_45DF41500, Traes_5AL_48666BBE9, Traes_5AL_4FF33D496,
Traes_5AL_504E6CF1F, Traes_5AL_515B3C0E5, Traes_5AL_5CC3E90EE, Traes_5AL_5E7E682D2, Traes_5AL_608E48B3B, Traes_5AL_64120ED6B, Traes_5AL_6B9D5CBCA, Traes_5AL_6D9620C16, Traes_5AL_71D87E581, Traes_5AL_72C0BFCDD, Traes_5AL_7A9E368C2, Traes_5AL_7B7ED105F, Traes_5AL_7CB0577FC, Traes_5AL_8080B4ED5, Traes_5AL_844FC3AFB, Traes_5AL_865411218, Traes_5AL_8A84844D9, Traes_5AL_92DEAA86D, Traes_5AL_98521B264, Traes_5AL_9873DB737, Traes_5AL_A430516C2, Traes_5AL_A767FDC45, Traes_5AL_ACB202E80, Traes_5AL_C14B0076E, Traes_5AL_C73AABB62
